cholesterol biosynthesis (algae, late side-chain reductase) in Fragilariopsis cylindrus
Subsystem of 16bestgem Fragilariopsis cylindrus, a genome-scale metabolic model of Fragilariopsis cylindrus. It holds 6 reactions and 12 genes.

- 31-norcycloartenol => 4α,14α-dimethyl-5α-cholesta-8,24-dien-3β-ol in the cytosol. cycloeucalenol lyase (cyclopropane-decyclizing), encoded by FRACYDRAFT_189108.
- 3 dioxygen + 3 a reduced [NADPH-hemoprotein reductase] + 4α,14α-dimethyl-5α-cholesta-8,24-dien-3β-ol => 4 H2O + 3 an oxidized [NADPH-hemoprotein reductase] + H+ + 4α-methyl-5α-cholesta-8,14,24-trien-3β-ol + formate in the cytosol. sterol,NADPH:oxygen oxidoreductase (14-methyl cleaving), encoded by FRACYDRAFT_238997.
- 4α-methyl-5α-cholesta-8,14,24-trien-3β-ol + NADPH + H+ => 4α-methyl-zymosterol + NADP+ in the cytosol. sterol,NADPH:oxygen oxidoreductase (14-methyl cleaving), encoded by (FRACYDRAFT_196266) or (FRACYDRAFT_165997).
- 5α-cholesta-7,24-dien-3β-ol + 2 a ferrocytochrome b5 + dioxygen + 2 H+ => 7-dehydrodesmosterol + 2 a ferricytochrome b5 + 2 H2O in the cytosol. RXN-11887, encoded by (FRACYDRAFT_141664) or (FRACYDRAFT_218274 and FRACYDRAFT_154388) or (FRACYDRAFT_234871).
- 7-dehydrodesmosterol + NADPH + H+ => desmosterol + NADP+ in the cytosol. RXN66-27, encoded by (FRACYDRAFT_223447) or (FRACYDRAFT_187617).
- desmosterol + NADPH + H+ => cholesterol + NADP+ in the cytosol. rxn01063, encoded by (FRACYDRAFT_196314) or (FRACYDRAFT_178258).